(3E)-4,8-dimethylnona-1,3,7-triene biosynthesis I

Organism: Zea mays Oh7B
Source: MaizeGDB_E2P2_Oh7B E2P2 pathway table (computationally predicted pathway/genome database)

Identifier: PWY-5434
Synonyms: nerolidol biosynthesis; 4,8-dimethyl-1,3(E),7-nonatriene biosynthesis; DMNT biosynthesis
Pathway class: (3E)-4,8-dimethylnona-1,3,7-triene biosynthesis
Linked pathways: (2E,6E)-farnesyl diphosphate -> trans, trans-farnesyl diphosphate biosynthesis
Evidence in the reference record: experimental
References: PMID 12481088, 10805454, 16580034, 10482672, 11607499, 15796607

Summary (from the reference record of this pathway):
General Background The two acyclic homoterpenes (3E)-4,8-dimethylnona-1,3,7-triene (DMNT) and 4,8,12-trimethyl-1,3,7,11-tridecatetraene (TMTT) are widespread constituents of flower fragrances. These homoterpenes are released from the foliage of many plant species following herbivore damage. These compounds are part of the arsenal used in plant tritrophic 'indirect defense', which uses the volatile compounds to attract predators of the herbivores and help them locate their prey so that they do less damage to the host plants [PMID 10517823, 16723271]. It has been suggested that DMNT might be stored as a β-glucoside of its sesquiterpenoid precursor (3S,6E)-nerolidol and is cleaved by a β-glucosidase contained in the regurgitant of the feeding insect. DMNT would then be generated by an oxidative degradation as exemplified in this pathway. Synthesis of sesquiterpenes occurs in the cytosol, however, several studies have shown that the isoprene units of DMNT originate both from the cytosolic mevalonate pathway I and the plastidic methylerythritol phosphate pathway [PMID 15796607, 16580034]. About This Pathway The FPP isoprenoid precursor to this pathway is first acted on by a terpene synthase to form nerolidol. Two different enantiomers may be formed. Different plant species have been observed to contain one or both of these enantiomers (see refs in ) and plant enzymes that produce both the R-enantiomer [PMID 12481088] and the S-enantiomer [PMID 10805454, 10482672] have been experimentally identified. The next step in the pathway is an oxidative degradation. This was long hypothesized to occur through the activity of a cytochrome p450 monooxygenase, but experimental proof was lacking until an Arabidopsis p450 enzyme, CYP82G1, was discovered that can catalyze the formation of DMNT from (3S,6E)-nerolidol when expressed in yeast [PMID 21088219]. CYP82G1 is unlikely to perform this function in planta because Arabidopsis thaliana col does not appear to have a nerolidol synthase. However, several potential orthologs of this enzyme in DMNT-producing species may be good candidates to test for DMNT synthase activty. For example, poplar produces DMNT [PMID 14756770] and has a member of the CYP82 family of enzymes, CYP82L2 with 53% amino acid identity to CYP82G1[PMID 21088219]. Although CYP82G1 acted on the (3S,6E)-nerolidol and a number of other plant species, such as Phaseolus lunatus (lima bean), exclusively act on the S-enantiomer, a broad survey of plants revealed that there are examples of species where both enantiomers can be used. And a direct test revealed that the R-enantiomer can be taken up and used by maize to produce DMNT [PMID 12481088]. Although there is now firm evidence that a cytochrome p450 enzyme can catalyze the formation of DMNT the exact mechanism of enzyme action is still being investigated. For instance, it is possible that CYP82G1 may promote the direct transformation of (3S,6E)-nerolidol to DMNT with the concomittant release of but-1-en-3-one as depicted in this pathway diagram. However, this reaction is labeled a "hypothetical" because this has not been experimentally verified. Interestingly, the formation of but-1-en-3-one has not been detected in reactions using an analogous compound TMTT when CYP82G1 is expressed in yeast (see TMTT biosynthesis)[PMID 21088219]. The authors state that but-1-en-3-one may not be detected because of its high chemical reactivity. However, it is also possible that a two-step conversion may occur that includes the formation of intermediate C-13 compound (E)-geranylacetone. This compound has been detected to exist in numerous plant species such as apple and Eucalyptus falcata [PMID 20860027, 20658674]. Several researchers have examined this (3S,6E)-nerolidol to DMNT chemical conversion in different plants ( and see refs in [PMID 21088219]), but further work will be required to clarify the exact manner in which the final step of this pathway is executed.

Reaction steps:
1. (2E,6E)-farnesyl diphosphate + H2O => (3S,6E)-nerolidol + diphosphate (EC 4.2.3.48; RXN-8616)
   enzyme: (3S,6E)-nerolidol synthase, encoded by Zm00038ab211900, Zm00038ab211910, Zm00038ab211930, Zm00038ab234760, Zm00038ab234800
2. H+ + (3S,6E)-nerolidol + NADPH + dioxygen => (3E)-4,8-dimethylnona-1,3,7-triene + but-1-en-3-one + NADP+ + 2 H2O (EC 1.14.13; RXN-11911)
   no enzyme is linked to this step in the database
3. (2E,6E)-farnesyl diphosphate + H2O => (3R,6E)-nerolidol + diphosphate (EC 4.2.3.49; RXN-11575)
   no enzyme is linked to this step in the database
4. H+ + (3R,6E)-nerolidol + NADPH + dioxygen => (3E)-4,8-dimethylnona-1,3,7-triene + but-1-en-3-one + NADP+ + 2 H2O (EC 1.14.13; RXN-8619)
   no enzyme is linked to this step in the database

Genes (5): Zm00038ab211900, Zm00038ab211910, Zm00038ab211930, Zm00038ab234760, Zm00038ab234800
